Organism: Cercospora berteroae. Proteins placed by automatic annotation (unreviewed entries).

Other members. Genes: CBER1_11383 (A0A2S6CJL5)

Pathway: creatine biosynthesis (amine and polyamine biosynthesis) in Cercospora berteroae.
